Energy Metabolism in Porphyromonas macacae DSM 20710 JCM 13914
Subsystem of EMBL GEMs Porphyromonas macacae DSM 20710 JCM 13914, a genome-scale metabolic model of Porphyromonas macacae DSM 20710 JCM 13914. It holds 3 reactions and 3 genes.
The model file names no subsystems; reactions are grouped by the subsystem or pathway that their identifiers have in BiGG, VMH, KEGG or MetaCyc, so a group may be only a fragment of its pathway.

reaction | equation | compartment | EC | gene rule | PMID
HYDFDN2r: Ferredoxin NADPH linked hydrogenase | 2 H2 + NADP+ + Ferredoxin (oxidized form 4:2) <-> 3 H+ + NADPH + Ferredoxin (reduced form 4:2) | cytosol | - | - | -
RDXR: Rubredoxin oxidoreductase | NADH + 2 Rubredoxin oxidized -> H+ + NAD+ + 2 Rubredoxin reduced | cytosol | - | WP_018359553.1 and WP_018360066.1 | -
ROO: Rubredoxin oxygen reductase | 4 H+ + O2 + 4 Rubredoxin reduced -> 2 H2O + 4 Rubredoxin oxidized | cytosol | - | WP_018359755.1 and WP_018360066.1 | -